Vesicle trafficking > post-Golgi trafficking > vesicle tethering > TRAPP-II complex-specific components > component TRS130/CLUB
Cenchrus purpureus, MapMan bin assignment (PLAZA 5.0)

Identifier: 22.3.4.6.2
Parent bin: Vesicle trafficking > post-Golgi trafficking > vesicle tethering > TRAPP-II complex-specific components

Genes assigned to this bin (3):
- GWHGAORA016831
- GWHGAORA016858
- GWHGAORA053129
